LPS lipid A biosynthesis in Helicobacter mehlei

Class: Bacterial outer membrane biogenesis. Proteins placed by automatic annotation (unreviewed entries).

Member: UDP-N-acetylglucosamine diphosphorylase (EC 2.7.7.23); glucosamine-1-phosphate N-acetyltransferase (EC 2.3.1.157). Genes: glmU (FNE76_00260, A0A553V3Z9)
  N-acetyl-alpha-D-glucosamine 1-phosphate + UTP + H(+) = UDP-N-acetyl-alpha-D-glucosamine + diphosphate [RHEA:13509]
  alpha-D-glucosamine 1-phosphate + acetyl-CoA = N-acetyl-alpha-D-glucosamine 1-phosphate + CoA + H(+) [RHEA:13725]
Member: UDP-3-O-(3-hydroxymyristoyl)glucosamine N-acyltransferase (EC 2.3.1.191). Genes: lpxD (FNE76_07395, A0A553UJD7)
  a UDP-3-O-[(3R)-3-hydroxyacyl]-alpha-D-glucosamine + a (3R)-hydroxyacyl-[ACP] = a UDP-2-N,3-O-bis[(3R)-3-hydroxyacyl]-alpha-D-glucosamine + holo-[ACP] + H(+) [RHEA:53836]
